One subsystem of 2775496.3 (emmamglass/ProbioticsAndWomensHealth), a genome-scale metabolic model of Mycobacterium senriense: 23 reactions and 41 genes.
The model file names no subsystems; reactions are grouped by the subsystem or pathway that their identifiers have in BiGG, VMH, KEGG or MetaCyc, so a group may be only a fragment of its pathway.
Identifiers like myo:OEM_12540 are KEGG genes, often of other species, which seem to stand in for this genome's matching genes.

reaction | equation | compartment | EC | gene rule | PMID
(S)-1-Pyrroline-5-Carboxylate:Nadp+ Oxidoreductase | 1-Pyrroline-5-carboxylate + 2 H2O + NADP <=> NADPH + L-Glutamate + H+ | cytosol | 1.5.1.12 | myo:OEM_12540 or geo:Geob_2608 | -
1-Pyrroline-5-Carboxylate Dehydrogenase | 2 H2O + NAD + 1-Pyrroline-5-carboxylate <=> NADH + L-Glutamate + H+ | cytosol | 1.5.1.12 | myo:OEM_12540 or geo:Geob_2608 | -
GOGAT | NADP + 2 L-Glutamate <=> NADPH + 2-Oxoglutarate + L-Glutamine + H+ | cytosol | 1.4.1.13 | tle:Tlet_0421 or sit:TM1040_2822 or fpe:Ferpe_2010 or myo:OEM_01800 or mfj:MFLOJ_35970 or gfe:Gferi_19170 | -
Glutamate Dehydrogenase 2 | H2O + NADP + L-Glutamate <=> NADPH + NH3 + 2-Oxoglutarate + H+ | cytosol | 1.4.1.3, 1.4.1.4 | tle:Tlet_0421 or sit:TM1040_2822 or fpe:Ferpe_2010 or myo:OEM_01800 or mfj:MFLOJ_35970 or gfe:Gferi_19170 | -
L-Glutamate:NAD+ oxidoreductase (deaminating) | H2O + NAD + L-Glutamate <=> NADH + NH3 + 2-Oxoglutarate + H+ | cytosol | 1.4.1.2, 1.4.1.3, 1.4.1.4 | mchi:AN480_08650 | -
ALT | 2-Oxoglutarate + L-Alanine <=> Pyruvate + L-Glutamate | cytosol | 2.6.1.2 | mpa:MAP_3830c | -
L-Alanine:NAD+ oxidoreductase (deaminating) | H2O + NAD + L-Alanine <=> NADH + NH3 + Pyruvate + H+ | cytosol | 1.4.1.1 | mit:OCO_34990 or rqi:C1M55_19525 | -
2-oxoglutarate-glutamate aminotransferase | 2-Oxoglutarate + L-Aspartate <=> L-Glutamate + Oxaloacetate | cytosol | 2.6.1.1 | dge:Dgeo_1627 | -
GLUDC | L-Glutamate + H+ => CO2 + GABA | cytosol | 4.1.1.15 | mfj:MFLOJ_24540 or rha:RHA1_ro06016 | -
Gaba Transaminase | 2-Oxoglutarate + GABA <=> L-Glutamate + 4-Oxobutanoate | cytosol | 2.6.1.19 | mmal:CKJ54_15405 | -
Glucosamine--Fructose-6-Phosphate Aminotransferase (Isomerizing) | L-Glutamine + D-fructose-6-phosphate <=> L-Glutamate + D-Glucosamine phosphate | cytosol | 2.6.1.16 | mmal:CKJ54_20350 or hhh:CLM76_17690 | -
Glutamate-Ammonia Ligase | ATP + NH3 + L-Glutamate => ADP + Phosphate + L-Glutamine + H+ | cytosol | 6.3.1.2 | mia:OCU_22370 or mlp:MLM_1953 or mav:MAV_2829 or myo:OEM_36080 | -
GLUN | H2O + L-Glutamine => NH3 + L-Glutamate | cytosol | 3.5.1.2, 3.5.1.38, 6.3.5.4 | mit:OCO_32370 or fsy:FsymDg_3316 or mmm:W7S_16210 or haxi:HAALTHF_04080n | -
AS | L-Aspartate + H2O + ATP + L-Glutamine => L-Asparagine + PPi + AMP + L-Glutamate + 2 H+ | cytosol | 6.3.5.4 | mit:OCO_22390 or mpa:MAP_1421 or brn:D1F64_16755 | -
ASNN | H2O + L-Asparagine => NH3 + L-Aspartate | cytosol | 3.5.1.1, 3.5.1.38 | mmal:CKJ54_14110 or slau:SLA_1544 | -
ARGSS | ATP + L-Aspartate + Citrulline => L-Argininosuccinate + PPi + AMP + 2 H+ | cytosol | 6.3.4.5 | mia:OCU_29400 | -
2-(Nomega-L-arginino)succinate arginine-lyase (fumarate-forming) | L-Argininosuccinate <=> L-Arginine + Fumarate | cytosol | 4.3.2.1 | mmal:CKJ54_13495 | -
L-Aspartate ammonia-lyase | L-Aspartate <=> NH3 + Fumarate | cytosol | 3.5.1.38, 4.3.1.1 | ial:IALB_2646 | -
L-ASPARTATE-OXIDASE-RXN | H2O + O2 + L-Aspartate => NH3 + H2O2 + Oxaloacetate | cytosol | 1.4.3.16, 1.4.3.2 | mir:OCQ_30990 | -
2-Oxosuccinamate amidohydrolase | 2-Oxosuccinamate + H2O <=> NH3 + Oxaloacetate | cytosol | 3.5.1.-, 3.5.1.3 | pms:KNP414_04018 or mema:MMAB1_0883 | -
Succinate-Semialdehyde Dehydrogenase (Nad(P)+) | 4-Oxobutanoate + H2O + NADP <=> NADPH + Succinate + 2 H+ | cytosol | 1.2.1.16, 1.2.1.79 | mit:OCO_48490 or mnv:MNVI_19830 or fri:FraEuI1c_6453 or mit:OCO_29010 | -
Succinate-semialdehyde dehydrogenase | H2O + NAD + 4-Oxobutanoate <=> NADH + Succinate + 2 H+ | cytosol | 1.2.1.16, 1.2.1.24 | mit:OCO_48490 or mnv:MNVI_19830 or fri:FraEuI1c_6453 or mit:OCO_29010 | -
2-Oxoglutaramate amidohydrolase | 2-Oxoglutaramate + H2O <=> NH3 + 2-Oxoglutarate | cytosol | 3.5.1.-, 3.5.1.111, 3.5.1.3 | pms:KNP414_04018 or mema:MMAB1_0883 | -

Genes: myo:OEM_12540, geo:Geob_2608, mit:OCO_32370, fsy:FsymDg_3316, mmm:W7S_16210, haxi:HAALTHF_04080n, tle:Tlet_0421, sit:TM1040_2822, fpe:Ferpe_2010, myo:OEM_01800, mfj:MFLOJ_35970, gfe:Gferi_19170, mchi:AN480_08650, mit:OCO_22390, mpa:MAP_1421, brn:D1F64_16755, mit:OCO_48490, mnv:MNVI_19830, fri:FraEuI1c_6453, mit:OCO_29010, mit:OCO_34990, rqi:C1M55_19525, mmal:CKJ54_14110, slau:SLA_1544, mpa:MAP_3830c, mia:OCU_29400, dge:Dgeo_1627, mir:OCQ_30990, mfj:MFLOJ_24540, rha:RHA1_ro06016, mmal:CKJ54_13495, mmal:CKJ54_20350, hhh:CLM76_17690, mia:OCU_22370, mlp:MLM_1953, mav:MAV_2829, myo:OEM_36080, pms:KNP414_04018, mema:MMAB1_0883, mmal:CKJ54_15405, ial:IALB_2646

Subsystem: Alanine, aspartate and glutamate metabolism